1,2-propanediol degradation in Tissierella creatinophila DSM 6911

Class: Polyol metabolism. Proteins placed by automatic annotation (unreviewed entries).

Member: phosphate propanoyltransferase (EC 2.3.1.222). Genes: pduL (TICRE_20150, A0A1U7M3Y2)
  propanoyl-CoA + phosphate = propanoyl phosphate + CoA [RHEA:28046]
